Chorismate biosynthesis in Diaphorobacter aerolatus

Class: Metabolic intermediate biosynthesis. Proteins placed by automatic annotation (unreviewed entries).

Sub-pathway: chorismate from D-erythrose 4-phosphate and phosphoenolpyruvate
Step 1 of 7: 3-deoxy-7-phosphoheptulonate synthase (EC 2.5.1.54). Genes: H9K75_13075 (A0A7H0GG82), H9K75_16430 (A0A7H0GHI4)
  D-erythrose 4-phosphate + phosphoenolpyruvate + H2O = 7-phospho-2-dehydro-3-deoxy-D-arabino-heptonate + phosphate [RHEA:14717]
Step 3 of 7: 3-dehydroquinate dehydratase (EC 4.2.1.10). Genes: aroQ (H9K75_03905, A0A7H0GLT2)
  3-dehydroquinate = 3-dehydroshikimate + H2O [RHEA:21096]
Step 5 of 7: shikimate kinase (EC 2.7.1.71). Genes: aroK (H9K75_12300, A0A7H0GFX0), aroK (H9K75_07740, A0A7H0GNC9)
  shikimate + ATP = 3-phosphoshikimate + ADP + H(+) [RHEA:13121]
Step 6 of 7: 3-phosphoshikimate 1-carboxyvinyltransferase (EC 2.5.1.19). Genes: aroA (H9K75_04040, A0A7H0GLV0)
  3-phosphoshikimate + phosphoenolpyruvate = 5-O-(1-carboxyvinyl)-3-phosphoshikimate + phosphate [RHEA:21256]
Step 7 of 7: chorismate synthase (EC 4.2.3.5). Genes: aroC (H9K75_21895, A0A7H0GJR5)
  5-O-(1-carboxyvinyl)-3-phosphoshikimate = chorismate + phosphate [RHEA:21020]
